UMP biosynthesis via de novo pathway in Leptospira ellinghausenii

Class: Pyrimidine metabolism. Proteins placed by automatic annotation (unreviewed entries).

Sub-pathway: (S)-dihydroorotate from bicarbonate
Step 1 of 3: carbamoyl-phosphate synthase (glutamine-hydrolyzing) (EC 6.3.5.5); glutaminase (EC 3.5.1.2). Genes: carA (LPTSP2_19460, A0A2P2DDF2)
  hydrogencarbonate + L-glutamine + 2 ATP + H2O = carbamoyl phosphate + L-glutamate + 2 ADP + phosphate + 2 H(+) [RHEA:18633]
  L-glutamine + H2O = L-glutamate + NH4(+) [RHEA:15889]
Step 1 of 3: carbamoyl-phosphate synthase (glutamine-hydrolyzing) (EC 6.3.5.5); carbamoyl-phosphate synthase (ammonia) (EC 6.3.4.16). Genes: carB (LPTSP2_01960, A0A2P2D8H3)
  hydrogencarbonate + L-glutamine + 2 ATP + H2O = carbamoyl phosphate + L-glutamate + 2 ADP + phosphate + 2 H(+) [RHEA:18633]
  hydrogencarbonate + NH4(+) + 2 ATP = carbamoyl phosphate + 2 ADP + phosphate + 2 H(+) [RHEA:18029]
Step 2 of 3: aspartate carbamoyltransferase (EC 2.1.3.2). Genes: pyrB (LPTSP2_17410, A0A2P2DCV9)
  carbamoyl phosphate + L-aspartate = N-carbamoyl-L-aspartate + phosphate + H(+) [RHEA:20013]

Sub-pathway: orotate from (S)-dihydroorotate (quinone route)
Step 1 of 1: dihydroorotate dehydrogenase (quinone) (EC 1.3.5.2). Genes: pyrD (LPTSP2_26360, A0A2P2DFG4)
  (S)-dihydroorotate + a quinone = orotate + a quinol [RHEA:30187]

Sub-pathway: UMP from orotate
Step 1 of 2: orotate phosphoribosyltransferase (EC 2.4.2.10). Genes: pyrE (LPTSP2_09820, A0A2P2DAP7)
  orotidine 5'-phosphate + diphosphate = orotate + 5-phospho-alpha-D-ribose 1-diphosphate [RHEA:10380]
Step 2 of 2: orotidine-5'-phosphate decarboxylase (EC 4.1.1.23). Genes: pyrF (LPTSP2_34580, A0A2P2DHP5)
  orotidine 5'-phosphate + H(+) = UMP + CO2 [RHEA:11596]
